Organism: Duganella aquatilis. Proteins placed by automatic annotation (unreviewed entries).

Sub-pathway: AMP from ADP
Step 1 of 1: adenylate kinase (EC 2.7.4.3). Genes: adk (GJ698_19650, A0A844D5V9)
  AMP + ATP = 2 ADP [RHEA:12973]

Pathway: AMP biosynthesis via salvage pathway (purine metabolism) in Duganella aquatilis.
